Organism: Salvia bowleyana
Source: MapMan bin assignment (PLAZA 5.0)

Protein factor (1):
SalBow3G1520

Protein factor (2):
SalBow8G1202, SalBow3G0936

MapMan bin: RNA processing > pre-mRNA splicing > U2-type-intron-specific major spliceosome > U4/U6 U5 small nuclear ribonucleoprotein particle (snRNP)
Identifier: 16.2.1.5
Parent bin: RNA processing > pre-mRNA splicing > U2-type-intron-specific major spliceosome
Child terms with annotated genes: RNA processing > pre-mRNA splicing > U2-type-intron-specific major spliceosome > U4/U6 U5 small nuclear ribonucleoprotein particle (snRNP) > protein factor (SNU23) (1); RNA processing > pre-mRNA splicing > U2-type-intron-specific major spliceosome > U4/U6 U5 small nuclear ribonucleoprotein particle (snRNP) > protein factor (PRPF3) (2)
